MapMan bin: Coenzyme metabolism > iron-sulfur cluster assembly machinery > mitochondrial ISC system > transfer phase > scaffold protein (ISC-A)
Species: Chara braunii
Database: MapMan bin assignment (PLAZA 5.0)
Identifier: 7.11.2.2.1
Parent bin: Coenzyme metabolism > iron-sulfur cluster assembly machinery > mitochondrial ISC system > transfer phase

Genes assigned to this bin (1):
- CBR_g4764
